Clusters of the STRING functional association network
Organism: Metschnikowia bicuspidata var. bicuspidata NRRL YB-4993

Cytochrome complex: METBIDRAFT_13682, A0A1A0H685, METBIDRAFT_45186, A0A1A0H7J0, METBIDRAFT_211731, A0A1A0H976, METBIDRAFT_12644, A0A1A0HAE4, METBIDRAFT_176365, METBIDRAFT_176310, A0A1A0HBH9, A0A1A0HBK3, A0A1A0HCM7, METBIDRAFT_86634, A0A1A0HDX2, A0A1A0HE62, A0A1A0HEA3, A0A1A0HFY5, A0A1A0HG54, A0A1A0HGW3, A0A1A0HGY9, A0A1A0HH59, METBIDRAFT_133809
Cytochrome complex: METBIDRAFT_13682, A0A1A0H685, METBIDRAFT_45186, A0A1A0H7J0, METBIDRAFT_211731, A0A1A0H976, A0A1A0HAE4, METBIDRAFT_176365, A0A1A0HBH9, METBIDRAFT_86634, A0A1A0HDX2, A0A1A0HEA3, A0A1A0HFY5, A0A1A0HG54, A0A1A0HGW3, A0A1A0HGY9, A0A1A0HH59
Cytochrome complex: METBIDRAFT_13682, A0A1A0H685, A0A1A0H7J0, A0A1A0HAE4, A0A1A0HBH9, A0A1A0HDX2, A0A1A0HEA3, A0A1A0HFY5, A0A1A0HG54, A0A1A0HGW3, A0A1A0HGY9, A0A1A0HH59
Ubiquinol-cytochrome-c reductase activity: A0A1A0H7J0, A0A1A0HAE4, A0A1A0HBH9, A0A1A0HEA3, A0A1A0HG54
Heme a metabolic process, and Copper chaperone activity: A0A1A0H227, A0A1A0H7U6, METBIDRAFT_43866, A0A1A0HCP0, A0A1A0HGJ6, METBIDRAFT_76845
Microtubule-based movement, and Dynactin complex: METBIDRAFT_48140, A0A1A0H242, A0A1A0H4F2, METBIDRAFT_46846, A0A1A0H7B3, A0A1A0H7F8, METBIDRAFT_43750, METBIDRAFT_202541, A0A1A0H9G4, A0A1A0HA15, PAC1, METBIDRAFT_32755, METBIDRAFT_170239, METBIDRAFT_38967, A0A1A0HDH9, METBIDRAFT_9111, METBIDRAFT_36852, A0A1A0HHJ0, METBIDRAFT_107315, A0A1A0HIP0, METBIDRAFT_36834, METBIDRAFT_34768, A0A1A0HKW5
Inositol transporters, and Copper amine oxidase, enzyme domain: METBIDRAFT_19368, METBIDRAFT_46850, HXT2.1, A0A1A0H5T7, METBIDRAFT_45133, A0A1A0H7H2, A0A1A0H7J7, A0A1A0H7Z4, METBIDRAFT_32466, METBIDRAFT_11893, METBIDRAFT_42507, A0A1A0HCS5, A0A1A0HD82, A0A1A0HDW5, METBIDRAFT_38724, METBIDRAFT_40396, A0A1A0HG07, METBIDRAFT_9379, METBIDRAFT_28796, A0A1A0HGV3, METBIDRAFT_30042, A0A1A0HHH2, A0A1A0HI81, A0A1A0HJC3, HXT2, A0A1A0HJQ5, METBIDRAFT_37583, A0A1A0HKN5
Inositol transporters, and Copper amine oxidase, enzyme domain: METBIDRAFT_19368, METBIDRAFT_46850, A0A1A0H5T7, METBIDRAFT_45133, A0A1A0H7H2, A0A1A0H7J7, A0A1A0H7Z4, METBIDRAFT_32466, METBIDRAFT_11893, A0A1A0HCS5, A0A1A0HD82, METBIDRAFT_40396, A0A1A0HG07, METBIDRAFT_9379, METBIDRAFT_28796, A0A1A0HGV3, A0A1A0HI81, A0A1A0HJC3, HXT2, A0A1A0HJQ5, METBIDRAFT_37583, A0A1A0HKN5
Major facilitator, sugar transporter-like, and Copper amine oxidase, enzyme domain: METBIDRAFT_19368, METBIDRAFT_46850, A0A1A0H5T7, A0A1A0H7H2, A0A1A0H7J7, METBIDRAFT_32466, METBIDRAFT_11893, A0A1A0HD82, METBIDRAFT_40396, METBIDRAFT_9379, METBIDRAFT_28796, A0A1A0HJC3, HXT2, A0A1A0HJQ5, METBIDRAFT_37583, A0A1A0HKN5
Sugar/inositol transporter, and Nucleotidyltransferase superfamily: METBIDRAFT_19368, A0A1A0H5T7, A0A1A0H7J7, METBIDRAFT_32466, A0A1A0HD82, METBIDRAFT_40396, METBIDRAFT_28796, HXT2, A0A1A0HJQ5, A0A1A0HKN5
Carbohydrate:proton symporter activity, and Nucleotidyltransferase superfamily: METBIDRAFT_19368, A0A1A0HD82, METBIDRAFT_40396, HXT2, A0A1A0HJQ5
Negative regulation of microtubule polymerization or depolymerization, and Tubulin/FtsZ family, C-terminal domain: METBIDRAFT_48140, A0A1A0H242, A0A1A0H7B3, A0A1A0H7F8, METBIDRAFT_43750, A0A1A0H9G4, A0A1A0HA15, METBIDRAFT_38967, A0A1A0HDH9, A0A1A0HIP0
Copper amine oxidase, enzyme domain, and NAD-dependent epimerase/dehydratase: METBIDRAFT_46850, A0A1A0H7H2, METBIDRAFT_11893, METBIDRAFT_9379, A0A1A0HJC3
Kinesin motor domain, conserved site, and Nuclear microtubule: A0A1A0H242, A0A1A0H7B3, A0A1A0H9G4, A0A1A0HDH9, A0A1A0HIP0
Proton-transporting two-sector ATPase complex: A0A1A0H4K2, METBIDRAFT_80011, A0A1A0H578, A0A1A0H6G1, A0A1A0H6M6, A0A1A0H6T2, A0A1A0H7U7, A0A1A0H8J0, A0A1A0H8L4, A0A1A0H9T1, METBIDRAFT_71850, A0A1A0HA27, A0A1A0HAE9, METBIDRAFT_31534, A0A1A0HB00, METBIDRAFT_69644, A0A1A0HB86, A0A1A0HBQ5, A0A1A0HBS4, A0A1A0HBX9, A0A1A0HCT0, A0A1A0HDD1, A0A1A0HDJ1, METBIDRAFT_77764, A0A1A0HE76, A0A1A0HEN1, METBIDRAFT_40477, A0A1A0HFF8, A0A1A0HGV9, METBIDRAFT_35562, METBIDRAFT_38478, A0A1A0HHV1, A0A1A0HIZ6, METBIDRAFT_38298, A0A1A0HJE8, METBIDRAFT_134837
Insulin receptor recycling: A0A1A0H4K2, METBIDRAFT_80011, A0A1A0H6G1, A0A1A0H7U7, A0A1A0H8J0, A0A1A0H8L4, A0A1A0HAE9, METBIDRAFT_69644, A0A1A0HBQ5, A0A1A0HCT0, A0A1A0HDD1, A0A1A0HDJ1, METBIDRAFT_77764, A0A1A0HEN1, A0A1A0HJE8, METBIDRAFT_134837
Insulin receptor recycling: A0A1A0H4K2, METBIDRAFT_80011, A0A1A0H6G1, A0A1A0H7U7, A0A1A0H8J0, A0A1A0HAE9, A0A1A0HBQ5, A0A1A0HCT0, A0A1A0HDJ1, A0A1A0HEN1, A0A1A0HJE8
Proton-transporting V-type ATPase, V1 domain, and Vacuolar proton-transporting V-type ATPase complex: A0A1A0H4K2, A0A1A0H6G1, A0A1A0H7U7, A0A1A0H8J0, A0A1A0HDJ1, A0A1A0HEN1
Proton-transporting ATP synthase complex: A0A1A0H578, A0A1A0H6M6, A0A1A0H6T2, A0A1A0H9T1, A0A1A0HA27, METBIDRAFT_31534, A0A1A0HB00, A0A1A0HB86, A0A1A0HBS4, A0A1A0HBX9, A0A1A0HE76, METBIDRAFT_40477, A0A1A0HFF8, A0A1A0HGV9, METBIDRAFT_35562, A0A1A0HHV1, A0A1A0HIZ6
Proton-transporting ATP synthase complex: A0A1A0H6T2, A0A1A0H9T1, A0A1A0HA27, A0A1A0HB00, A0A1A0HB86, A0A1A0HBS4, A0A1A0HBX9, A0A1A0HE76, METBIDRAFT_40477, A0A1A0HGV9, A0A1A0HHV1, A0A1A0HIZ6
Proton-transporting ATP synthase complex, catalytic core F(1), and Proton-transporting ATP synthase, stator stalk: A0A1A0H6T2, A0A1A0HA27, A0A1A0HB86, A0A1A0HE76, METBIDRAFT_40477, A0A1A0HGV9, A0A1A0HHV1
ABC-type transporter activity, and Peptidase M28: METBIDRAFT_48213, A0A1A0H4T4, A0A1A0H5H6, METBIDRAFT_33557, METBIDRAFT_45884, A0A1A0H8B0, A0A1A0H9E4, A0A1A0HAI4, METBIDRAFT_78058, A0A1A0HBM2, A0A1A0HC42, A0A1A0HCL3, A0A1A0HCM8, A0A1A0HCW1, METBIDRAFT_39700, A0A1A0HE55, METBIDRAFT_31230, METBIDRAFT_25035, A0A1A0HEK1, A0A1A0HF20, METBIDRAFT_40238, METBIDRAFT_9043, METBIDRAFT_9382, METBIDRAFT_29808, A0A1A0HHK1, METBIDRAFT_30064, METBIDRAFT_117038, METBIDRAFT_30674
ABC-type transporter activity: METBIDRAFT_48213, A0A1A0H4T4, A0A1A0H5H6, METBIDRAFT_33557, A0A1A0H8B0, A0A1A0HCL3, A0A1A0HCM8, METBIDRAFT_39700, A0A1A0HEK1, A0A1A0HF20, METBIDRAFT_40238, METBIDRAFT_9043, METBIDRAFT_9382, METBIDRAFT_29808, A0A1A0HHK1, METBIDRAFT_30064
ABC-type transporter activity: METBIDRAFT_48213, A0A1A0H4T4, A0A1A0H5H6, A0A1A0H8B0, A0A1A0HCL3, METBIDRAFT_39700, METBIDRAFT_40238, METBIDRAFT_9043, METBIDRAFT_9382, METBIDRAFT_29808, METBIDRAFT_30064
Aspirin ADME, and ABC transporter family G domain: A0A1A0H4T4, A0A1A0H5H6, A0A1A0H8B0, METBIDRAFT_40238, METBIDRAFT_9382
Mixed, incl. Peptidase M28, and Vps51/Vps67: METBIDRAFT_45884, A0A1A0H9E4, A0A1A0HAI4, METBIDRAFT_78058, A0A1A0HBM2, A0A1A0HC42, A0A1A0HCW1, METBIDRAFT_31230, METBIDRAFT_25035, METBIDRAFT_117038, METBIDRAFT_30674
Mixed, incl. Vps51/Vps67, and Glycoside hydrolase/deacetylase, beta/alpha-barrel: METBIDRAFT_45884, METBIDRAFT_78058, A0A1A0HBM2, A0A1A0HCW1, METBIDRAFT_117038
Protein localization to mitochondrion, and Mitochondrial calcium ion transport: A0A1A0GZ40, METBIDRAFT_33879, METBIDRAFT_33379, A0A1A0H5A6, A0A1A0H5G6, A0A1A0H5R1, A0A1A0H5X1, METBIDRAFT_13620, METBIDRAFT_88991, A0A1A0H6C9, A0A1A0H6K6, A0A1A0H725, A0A1A0H7A7, METBIDRAFT_78731, METBIDRAFT_44190, METBIDRAFT_25721, A0A1A0H8U1, A0A1A0H960, METBIDRAFT_27989, METBIDRAFT_42108, A0A1A0HA96, METBIDRAFT_31652, METBIDRAFT_31770, A0A1A0HBF4, METBIDRAFT_18763, A0A1A0HBL2, METBIDRAFT_15613, METBIDRAFT_41884, A0A1A0HC57, A0A1A0HC72, A0A1A0HC85, METBIDRAFT_32145, A0A1A0HCJ2, METBIDRAFT_77393, A0A1A0HCT1, A0A1A0HDS3, A0A1A0HDT7, A0A1A0HE03, METBIDRAFT_39485, A0A1A0HE67, A0A1A0HES9, A0A1A0HEX3, A0A1A0HG24, A0A1A0HH26, A0A1A0HHV2, A0A1A0HHX1, A0A1A0HI29, A0A1A0HIA0, METBIDRAFT_36097, A0A1A0HIM2, METBIDRAFT_30267, A0A1A0HIZ8, A0A1A0HJC4, METBIDRAFT_34678, A0A1A0HJW8, A0A1A0HK38
Protein targeting to mitochondrion, and Mitochondrial calcium ion transport: A0A1A0GZ40, METBIDRAFT_33879, METBIDRAFT_33379, A0A1A0H5A6, A0A1A0H5G6, A0A1A0H5R1, A0A1A0H5X1, A0A1A0H6C9, A0A1A0H6K6, A0A1A0H725, A0A1A0H7A7, METBIDRAFT_78731, METBIDRAFT_44190, A0A1A0H8U1, A0A1A0H960, METBIDRAFT_27989, METBIDRAFT_42108, A0A1A0HA96, METBIDRAFT_31652, A0A1A0HBF4, A0A1A0HBL2, METBIDRAFT_15613, METBIDRAFT_41884, A0A1A0HC57, A0A1A0HC72, A0A1A0HC85, METBIDRAFT_32145, A0A1A0HCJ2, METBIDRAFT_77393, A0A1A0HCT1, A0A1A0HDS3, A0A1A0HDT7, A0A1A0HE03, METBIDRAFT_39485, A0A1A0HE67, A0A1A0HES9, A0A1A0HEX3, A0A1A0HG24, A0A1A0HH26, A0A1A0HHV2, A0A1A0HHX1, A0A1A0HI29, A0A1A0HIA0, METBIDRAFT_36097, A0A1A0HIM2, A0A1A0HIZ8, A0A1A0HJC4, METBIDRAFT_34678, A0A1A0HJW8, A0A1A0HK38
Protein targeting to mitochondrion, and Cristae formation: A0A1A0GZ40, METBIDRAFT_33879, A0A1A0H5G6, A0A1A0H5R1, A0A1A0H6C9, A0A1A0H6K6, A0A1A0H725, A0A1A0H7A7, METBIDRAFT_44190, A0A1A0H8U1, METBIDRAFT_42108, A0A1A0HA96, A0A1A0HBF4, A0A1A0HBL2, METBIDRAFT_15613, A0A1A0HC57, A0A1A0HC72, A0A1A0HC85, METBIDRAFT_32145, A0A1A0HCJ2, METBIDRAFT_77393, A0A1A0HCT1, A0A1A0HDS3, A0A1A0HDT7, A0A1A0HE03, METBIDRAFT_39485, A0A1A0HE67, A0A1A0HES9, A0A1A0HEX3, A0A1A0HG24, A0A1A0HH26, A0A1A0HHV2, A0A1A0HHX1, A0A1A0HI29, A0A1A0HIA0, A0A1A0HIZ8, METBIDRAFT_34678, A0A1A0HK38
Protein targeting to mitochondrion, and Cristae formation: A0A1A0GZ40, METBIDRAFT_33879, A0A1A0H5G6, A0A1A0H5R1, A0A1A0H6C9, A0A1A0H6K6, A0A1A0H7A7, METBIDRAFT_44190, A0A1A0H8U1, METBIDRAFT_42108, A0A1A0HA96, A0A1A0HBF4, A0A1A0HBL2, METBIDRAFT_15613, A0A1A0HC57, A0A1A0HC72, METBIDRAFT_32145, A0A1A0HCJ2, A0A1A0HCT1, A0A1A0HDS3, A0A1A0HDT7, A0A1A0HE03, METBIDRAFT_39485, A0A1A0HE67, A0A1A0HEX3, A0A1A0HG24, A0A1A0HH26, A0A1A0HHV2, A0A1A0HHX1, A0A1A0HI29, A0A1A0HIA0, METBIDRAFT_34678, A0A1A0HK38
TIM23 mitochondrial import inner membrane translocase complex, and Tim10-like: A0A1A0H5G6, A0A1A0H5R1, A0A1A0H7A7, A0A1A0H8U1, A0A1A0HA96, A0A1A0HBL2, A0A1A0HC57, A0A1A0HC72, A0A1A0HDT7, A0A1A0HE03, METBIDRAFT_39485, A0A1A0HEX3, A0A1A0HG24, A0A1A0HH26, A0A1A0HHV2, A0A1A0HHX1, A0A1A0HK38
TIM23 mitochondrial import inner membrane translocase complex: A0A1A0H5R1, A0A1A0H7A7, A0A1A0HBL2, A0A1A0HC57, A0A1A0HH26
TIM22 mitochondrial import inner membrane insertion complex, and Tim10-like: A0A1A0H8U1, A0A1A0HA96, A0A1A0HDT7, A0A1A0HG24, A0A1A0HHV2
Mitochondrial outer membrane translocase complex, and MICOS complex: A0A1A0GZ40, METBIDRAFT_33879, A0A1A0H6C9, A0A1A0H6K6, METBIDRAFT_44190, METBIDRAFT_42108, A0A1A0HBF4, A0A1A0HCJ2, A0A1A0HCT1, A0A1A0HDS3, A0A1A0HE67, A0A1A0HI29, A0A1A0HIA0, METBIDRAFT_34678
Mitochondrial outer membrane translocase complex: A0A1A0H6K6, A0A1A0HCJ2, A0A1A0HCT1, A0A1A0HDS3, A0A1A0HI29, A0A1A0HIA0
Microtubule associated complex, and Actin capping: METBIDRAFT_46846, METBIDRAFT_202541, PAC1, METBIDRAFT_32755, METBIDRAFT_170239, METBIDRAFT_36852, A0A1A0HHJ0, METBIDRAFT_107315, METBIDRAFT_36834, METBIDRAFT_34768
MICOS complex, and Bacterial surface antigen (D15): METBIDRAFT_33879, METBIDRAFT_44190, METBIDRAFT_42108, A0A1A0HE67, METBIDRAFT_34678
Dynactin complex, and Actin capping: METBIDRAFT_46846, METBIDRAFT_36852, METBIDRAFT_107315, METBIDRAFT_36834, METBIDRAFT_34768
Mitochondrial phosphate ion transmembrane transport, and Pore complex: A0A1A0H725, A0A1A0HC85, METBIDRAFT_77393, A0A1A0HES9, A0A1A0HIZ8
